Type V secretion system in Spirochaeta africana DSM 8902

Genome GCF_000242595.2 (Spirochaetota); 1 of 4 orthologous groups present.

- TamB, Autotransporter translocation and assembly protein TamB (COG2911): SPIAF_RS07635 (WP_014455589.1, 1443 aa), SPIAF_RS11175 (WP_014456275.1, 1298 aa)
Not found in this genome: FhaC (COG2831), Hia (COG5295), EstA (COG5571)
